Butanoate metabolism - Acanthisitta chloris (rifleman)
KEGG pathway achl00650
Organism: Acanthisitta chloris (rifleman) (Eukaryotes > Animals > Birds > Passeriformes)
Genes are placed on KEGG's reference pathway by orthology. The organism may not use every step.
Class: Metabolism > Carbohydrate metabolism

GABA (gamma-Aminobutyrate) shunt (module M00027, complete in this genome):
(1) L-Glutamate => 4-Aminobutanoate. L-Glutamate <=> 4-Aminobutanoate + CO2 (R00261, EC 4.1.1.15). Catalysed by glutamate decarboxylase: GAD2 (103798936), GAD1 (103803056).
(2) 4-Aminobutanoate <=> Succinate semialdehyde. 4-Aminobutanoate + 2-Oxoglutarate <=> Succinate semialdehyde + L-Glutamate (R01648, EC 2.6.1.19). Catalysed by 4-aminobutyrate aminotransferase / (S)-3-amino-2-methylpropionate transaminase: ABAT (103804043).
(3) Succinate semialdehyde => Succinate. Succinate semialdehyde + NAD+ + H2O <=> Succinate + NADH + H+ (R00713, EC 1.2.1.24). Catalysed by succinate-semialdehyde dehydrogenase: ALDH5A1 (103805827).

Ketone body biosynthesis, acetyl-CoA => acetoacetate/3-hydroxybutyrate/acetone (module M00088, partly present):
(1) Acetyl-CoA <=> Acetoacetyl-CoA. 2 Acetyl-CoA <=> CoA + Acetoacetyl-CoA (R00238, EC 2.3.1.9). Catalysed by acetyl-CoA C-acetyltransferase: ACAT1 (103797196), ACAT2 (103808966).
(2) Acetoacetyl-CoA + Acetyl-CoA => (S)-3-Hydroxy-3-methylglutaryl-CoA. (S)-3-Hydroxy-3-methylglutaryl-CoA + CoA <=> Acetyl-CoA + H2O + Acetoacetyl-CoA (R01978, EC 2.3.3.10). Catalysed by hydroxymethylglutaryl-CoA synthase: HMGCS1 (103799352), 103805190.
(3) (S)-3-Hydroxy-3-methylglutaryl-CoA => Acetoacetate + Acetyl-CoA. (S)-3-Hydroxy-3-methylglutaryl-CoA <=> Acetyl-CoA + Acetoacetate (R01360, EC 4.1.3.4). Catalysed by hydroxymethylglutaryl-CoA lyase: HMGCL (103809218).
(4) Acetoacetate <=> (R)-3-Hydroxybutanoate. (R)-3-Hydroxybutanoate + NAD+ <=> Acetoacetate + NADH + H+ (R01361, EC 1.1.1.30). Catalysed by 3-hydroxybutyrate dehydrogenase: 103805638, BDH1 (103809339).
(5) From the product of step 3: Acetoacetate => Acetone. Reaction R01366. No gene is listed for this step.

Further reactions:
Acetoacetate <=> Acetoacetyl-CoA. Succinyl-CoA + Acetoacetate <=> Succinate + Acetoacetyl-CoA (R00410, EC 2.8.3.5). Catalysed by 3-oxoacid CoA-transferase: OXCT1 (103800176).
Acetoacetate => Acetoacetyl-CoA. ATP + Acetoacetate + CoA <=> AMP + Diphosphate + Acetoacetyl-CoA (R01357, EC 6.2.1.16). Catalysed by acetoacetyl-CoA synthetase: AACS (103798774).
Butanoyl-CoA => Crotonoyl-CoA. Butanoyl-CoA + FAD <=> FADH2 + Crotonoyl-CoA (R01175, EC 1.3.8.1). Catalysed by butyryl-CoA dehydrogenase: ACADS (103807704).
Butanoic acid => Butanoyl-CoA. ATP + Butanoic acid + CoA <=> AMP + Diphosphate + Butanoyl-CoA (R01176, EC 6.2.1.2). Catalysed by medium-chain acyl-CoA synthetase: 103798693.
Crotonoyl-CoA <=> (S)-3-Hydroxybutanoyl-CoA. (S)-3-Hydroxybutanoyl-CoA <=> Crotonoyl-CoA + H2O (R03026, EC 4.2.1.17). Catalysed by enoyl-CoA hydratase: ECHS1 (103809630); enoyl-CoA hydratase / 3-hydroxyacyl-CoA dehydrogenase / 3,2-trans-enoyl-CoA isomerase: EHHADH (103804661); enoyl-CoA hydratase / long-chain 3-hydroxyacyl-CoA dehydrogenase: HADHA (103811379).
(S)-3-Hydroxybutanoyl-CoA <=> Acetoacetyl-CoA. (S)-3-Hydroxybutanoyl-CoA + NAD+ <=> Acetoacetyl-CoA + NADH + H+ (R01975, EC 1.1.1.35). Catalysed by 3-hydroxyacyl-CoA dehydrogenase: HADH (103808311); enoyl-CoA hydratase / 3-hydroxyacyl-CoA dehydrogenase / 3,2-trans-enoyl-CoA isomerase: EHHADH.
2-Oxoglutarate => 2-Hydroxyglutarate. 2-Hydroxyglutarate + FAD <=> 2-Oxoglutarate + FADH2 (R03534, EC 1.1.99.2). Catalysed by 2-hydroxyglutarate dehydrogenase: L2HGDH (103799488).

Compounds on the reference map, across all species:
Pyruvate; Acetyl-CoA; L-Glutamate; 2-Oxoglutarate; Succinate; Succinyl-CoA; Fumarate; Methanol; Butanoyl-CoA; Acetoacetate; Acetone; Succinate semialdehyde; Butanoic acid; Acetoacetyl-CoA; 4-Aminobutanoate; (S)-3-Hydroxy-3-methylglutaryl-CoA; (R)-Malate; Diacetyl; (R)-Acetoin; Crotonoyl-CoA; 4-Hydroxybutanoic acid; (R)-3-Hydroxybutanoate; (S)-3-Hydroxybutanoyl-CoA; Maleic acid; Butanal; (S)-Acetoin; Propan-2-ol; Vinylacetyl-CoA; Glutaconyl-1-CoA; Butanoylphosphate; 2-Hydroxyglutarate; (R,R)-Butane-2,3-diol; (S,S)-Butane-2,3-diol; 2-Hydroxyglutaryl-CoA; (R)-3-Hydroxybutanoyl-CoA; (R)-3-((R)-3-Hydroxybutanoyloxy)butanoate; (S)-2-Acetolactate; 1-Butanol; Poly-beta-hydroxybutyrate; 3-Butynoate; 3-Butyn-1-al; 3-Butyn-1-ol; 4-Hydroxybutyryl-CoA; Methyl acetate; meso-2,3-Butanediol; Propane; Butane

Modules complete in this genome:
GABA (gamma-Aminobutyrate) shunt (M00027)

Related pathways:
Glycolysis / Gluconeogenesis; Citrate cycle (TCA cycle); Alanine, aspartate and glutamate metabolism; Arginine and proline metabolism; Pyruvate metabolism; Vitamin B6 metabolism
